EMBL GEMs Psychrilyobacter atlanticus DSM 19335: genome-scale metabolic model of Psychrilyobacter atlanticus DSM 19335
Built automatically with CarveMe from the RefSeq genome (Machado et al. 2018, PMID 30192979).

The model has 1508 reactions, 1091 metabolites and 747 genes. Metabolites by compartment: cytosol 753, periplasm 184, extracellular space 154.
The model file names no subsystems; reactions are grouped by the subsystem or pathway that their identifiers have in BiGG, VMH, KEGG or MetaCyc, so a group may be only a fragment of its pathway.

Subsystems (reactions, genes):
- Exchange and demand reactions: 155, 0
- Glycerophospholipid metabolism: 141, 17
- Cofactor and Prosthetic Group Biosynthesis: 112, 98
- Cell Envelope Biosynthesis: 110, 32
- Transport, Inner Membrane: 107, 67
- Nucleotide Salvage Pathway: 95, 54
- Transport: 72, 99
- Alternate Carbon Metabolism: 68, 60
- Transport, Outer Membrane Porin: 65, 5
- Lipopolysaccharide Biosynthesis / Recycling: 57, 27
- Transport, extracellular: 39, 31
- Membrane Lipid Metabolism: 25, 10
- Purine and Pyrimidine Biosynthesis: 23, 24
- Inorganic Ion Transport and Metabolism: 22, 15
- Tyrosine, Tryptophan, and Phenylalanine Metabolism: 20, 23
- Glycolysis / Gluconeogenesis: 20, 33
- Arginine and proline metabolism: 19, 19
- Transport, Outer Membrane: 19, 5
- Folate Metabolism: 19, 17
- Methionine Metabolism: 17, 16
- Valine, leucine, and isoleucine metabolism: 15, 11
- Amino acids and related molecules: 15, 9
- Reactions with no subsystem: 14, 14
- Threonine and Lysine Metabolism: 14, 19
- Pentose phosphate pathway: 12, 12
- Murein Recycling: 11, 10
- Cysteine Metabolism: 11, 13
- Pyruvate metabolism: 10, 17
- Murein Biosynthesis: 10, 4
- Glycine and Serine Metabolism: 8, 10
- Alanine and Aspartate Metabolism: 8, 9
- Vitamins and Cofactor Biosynthesis: 7, 5
- Histidine metabolism: 7, 5
- Nitrogen metabolism: 7, 6
- Energy Metabolism: 7, 14
- Nucleotides and nucleic acids: 6, 2
- Lipids: 6, 1
- Fatty Acid Metabolism: 6, 1
- Aromatic Compounds Degradation, B Ketoadipate pathway: 5, 2
- 4 hydroxyphenylacetate catabolism: 5, 2
- Valine, leucine and isoleucine degradation: 5, 1
- Central Metabolism: 5, 4
- Butanoate metabolism: 4, 4
- Carbohydrates and related molecules: 4, 2
- Aromatic Compound degradation: 4, 2
- Pyrimidine metabolism: 4, 4
- Oxidative Phosphorylation: 4, 6
- Methylglyoxal Metabolism: 4, 6
- Anaplerotic Reactions: 4, 6
- Galactose metabolism: 3, 2
- Fatty Acid Degradation: 3, 2
- Riboflavin metabolism: 3, 3
- Nucleotides: 3, 1
- Amino Acid Metabolism: 3, 5
- Glycerolipid metabolism: 3, 2
- Fatty acid activation: 3, 1
- Glutamate metabolism: 3, 3
- Glycine, serine, alanine, and threonine metabolism: 3, 6
- Nucleotide Metabolism: 2, 2
- Glycine, serine and threonine metabolism: 2, 4
- Citric Acid Cycle: 2, 8
- Purine metabolism: 2, 2
- Folate biosynthesis: 2, 3
- Phosphate and sulfur: 2, 0
- Glyoxylate and dicarboxylate metabolism: 2, 2
- NAD Metabolism: 2, 3
- Biomass and maintenance functions: 2, 3
- Benzoate degradation: 1, 1
- Vitamins & Cofactor Biosynthesis: 1, 1
- Pyruvate Met: 1, 1
- IMP Biosynthesis: 1, 1
- Phenylalanine, tyrosine and tryptophan biosynthesis: 1, 2
- ATP-driven transport: 1, 3
- Urea cycle/amino group metabolism: 1, 1
- Other Amino Acid Metabolism: 1, 1
- Pyrimidine catabolism: 1, 1
- Wood Ljungadhl Pathway: 1, 1
- Membrane bioenergetics: 1, 1
- One carbon pool by folate: 1, 1
- Glyoxylate Metabolism: 1, 1
- Calvin cycle/Pentose phosphate pathway: 1, 1
- Nitrite metabolism: 1, 1
- Tyrosine metabolism: 1, 1
- Starch and sucrose metabolism: 1, 2
- 1 2 Propanediol Catabolism: 1, 1
- Inositol Metabolism: 1, 1
- Propanoate metabolism: 1, 1
- Nicotinate and nicotinamide metabolism: 1, 1
- Nitrate Reduction Pathway: 1, 3
- Photorespiration/Glyoxylate Degredation: 1, 1
- TCA cycle: 1, 1
- Putative Transporters: 1, 1
- Starch metabolism: 1, 1
- Pyridoxine Metabolism: 1, 0
- Fructose and mannose metabolism: 1, 0
- Secondary transporters: 1, 1
- Alanine, aspartate and glutamate metabolism: 1, 1
- SUCC transport: 1, 1
- Lipopolysaccharide biosynthesis: 1, 1
- Cofactor and Prosthetic Group Metabolism: 1, 3
- Thiamine metabolism: 1, 1
- Tryptophan metabolism: 1, 2
- Sulfur metabolism: 1, 0

Biomass reaction Biomass reaction: 0.000215957 10-Formyltetrahydrofolate + 0.497466 L-Alanine + 0.000215957 S-Adenosyl-L-methionine + 0.286451 L-Arginine + 0.233442 L-Asparagine + 0.233442 L-Aspartate + 52.4155 ATP + 0.00504062 Calcium + 0.00504062 Chloride + 0.000557809 Coenzyme A + 9.68419e-05 Co2+ + 0.129292 CTP + 0.000686609 Cu2+ + 0.0886878 L-Cysteine + 0.0253397 DATP + 0.0261638 DCTP + 0.0261638 DGTP + 0.0253397 DTTP + 0.000215957 Flavin adenine dinucleotide oxidized + 0.00650293 Fe2+ + 0.00756142 Fe3+ + 0.254849 L-Glutamine + 0.254849 L-Glutamate + 0.59329 Glycine + 0.208303 GTP + 47.0666 H2O + 0.0917461 L-Histidine + 0.281354 L-Isoleucine + 0.189029 Potassium + 0.436303 L-Leucine + 0.332324 L-Lysine + 0.148832 L-Methionine + 0.00840103 Magnesium + 0.000215957 5,10-Methylenetetrahydrofolate + 0.000669178 Mn2+ + 9.68419e-05 Menaquinol 8 + 0.00177318 Nicotinamide adenine dinucleotide + 0.000432883 Nicotinamide adenine dinucleotide phosphate + 0.179414 L-Phenylalanine + 0.214074 L-Proline + 0.000215957 Pyridoxal 5'-phosphate + 0.000215957 Riboflavin + 0.208977 L-Serine + 0.004201 Sulfate + 0.000215957 5,6,7,8-Tetrahydrofolate + 0.000215957 Thiamine diphosphate + 0.245675 L-Threonine + 0.0550478 L-Tryptophan + 0.133541 L-Tyrosine + 0.0968419 Undecaprenyl-diphospho-N-acetylmuramoyl-(N-acetylglucosamine)-L-ala-D-glu-meso-2,6-diaminopimeloyl-D-ala-D-ala + 0.139553 UTP + 0.409798 L-Valine + 0.000330231 Zinc => 52.2462 ADP + 52.2462 H+ + 52.242 Phosphate + 0.749462 Diphosphate